Pathway: Ribosome - Thalassospira sp. GO-4
KEGG pathway thgo03010
Organism: Thalassospira sp. GO-4 (Prokaryotes > Bacteria > Alphaproteobacteria > Thalassospira)
Derived from the reference map by orthology, which does not show that the pathway is active here.
Class: Genetic Information Processing > Translation

[Genes]
M9H61_05785: 16S ribosomal RNA [K01977]
M9H61_07310: 16S ribosomal RNA [K01977]
M9H61_12325: 16S ribosomal RNA [K01977]
M9H61_20255: 16S ribosomal RNA [K01977]
M9H61_05770: 23S ribosomal RNA [K01980]
M9H61_07295: 23S ribosomal RNA [K01980]
M9H61_12310: 23S ribosomal RNA [K01980]
M9H61_20270: 23S ribosomal RNA [K01980]
rrf (M9H61_05765): (GenBank) 5S ribosomal RNA [K01985]
rrf (M9H61_07290): (GenBank) 5S ribosomal RNA [K01985]
rrf (M9H61_12305): (GenBank) 5S ribosomal RNA [K01985]
rrf (M9H61_20275): (GenBank) 5S ribosomal RNA [K01985]
rpsA (M9H61_13280): (GenBank) 30S ribosomal protein S1 [K02945]
rpsB (M9H61_04895): (GenBank) 30S ribosomal protein S2 [K02967]
rpsC (M9H61_00815): (GenBank) 30S ribosomal protein S3 [K02982]
rpsD (M9H61_09295): (GenBank) 30S ribosomal protein S4 [K02986]
rpsE (M9H61_00870): (GenBank) 30S ribosomal protein S5 [K02988]
rpsF (M9H61_06750): (GenBank) 30S ribosomal protein S6 [K02990]
rpsG (M9H61_00765): (GenBank) 30S ribosomal protein S7 [K02992]
rpsH (M9H61_00855): (GenBank) 30S ribosomal protein S8 [K02994]
rpsI (M9H61_02420): (GenBank) 30S ribosomal protein S9 [K02996]
rpsJ (M9H61_00780): (GenBank) 30S ribosomal protein S10 [K02946]
rpsK (M9H61_00900): (GenBank) 30S ribosomal protein S11 [K02948]
rpsL (M9H61_00760): (GenBank) 30S ribosomal protein S12 [K02950]
rpsM (M9H61_00895): (GenBank) 30S ribosomal protein S13 [K02952]
rpsN (M9H61_00850): (GenBank) 30S ribosomal protein S14 [K02954]
rpsO (M9H61_13685): (GenBank) 30S ribosomal protein S15 [K02956]
rpsP (M9H61_11375): (GenBank) 30S ribosomal protein S16 [K02959]
rpsQ (M9H61_00830): (GenBank) 30S ribosomal protein S17 [K02961]
rpsR (M9H61_06755): (GenBank) 30S ribosomal protein S18 [K02963]
rpsS (M9H61_00805): (GenBank) 30S ribosomal protein S19 [K02965]
rpsT (M9H61_13230): (GenBank) 30S ribosomal protein S20 [K02968]
rpsU (M9H61_20105): (GenBank) 30S ribosomal protein S21 [K02970]
rplA (M9H61_00735): (GenBank) 50S ribosomal protein L1 [K02863]
rplB (M9H61_00800): (GenBank) 50S ribosomal protein L2 [K02886]
rplC (M9H61_00785): (GenBank) 50S ribosomal protein L3 [K02906]
rplD (M9H61_00790): (GenBank) 50S ribosomal protein L4 [K02926]
rplE (M9H61_00845): (GenBank) 50S ribosomal protein L5 [K02931]
rplF (M9H61_00860): (GenBank) 50S ribosomal protein L6 [K02933]
rplI (M9H61_06765): (GenBank) 50S ribosomal protein L9 [K02939]
rplJ (M9H61_00740): (GenBank) 50S ribosomal protein L10 [K02864]
rplK (M9H61_00730): (GenBank) 50S ribosomal protein L11 [K02867]
rplL (M9H61_00745): (GenBank) 50S ribosomal protein L7/L12 [K02935]
rplM (M9H61_02415): (GenBank) 50S ribosomal protein L13 [K02871]
rplN (M9H61_00835): (GenBank) 50S ribosomal protein L14 [K02874]
rplO (M9H61_00880): (GenBank) 50S ribosomal protein L15 [K02876]
rplP (M9H61_00820): (GenBank) 50S ribosomal protein L16 [K02878]
rplQ (M9H61_00910): (GenBank) 50S ribosomal protein L17 [K02879]
rplR (M9H61_00865): (GenBank) 50S ribosomal protein L18 [K02881]
rplS (M9H61_11390): (GenBank) 50S ribosomal protein L19 [K02884]
rplT (M9H61_15215): (GenBank) 50S ribosomal protein L20 [K02887]
rplU (M9H61_17630): (GenBank) 50S ribosomal protein L21 [K02888]
rplV (M9H61_00810): (GenBank) 50S ribosomal protein L22 [K02890]
M9H61_00795: 50S ribosomal protein L23 [K02892]
rplX (M9H61_00840): (GenBank) 50S ribosomal protein L24 [K02895]
M9H61_17925: 50S ribosomal protein L25/general stress protein Ctc [K02897]
rpmA (M9H61_17635): (GenBank) 50S ribosomal protein L27 [K02899]
rpmB (M9H61_10865): (GenBank) 50S ribosomal protein L28 [K02902]
rpmC (M9H61_00825): (GenBank) 50S ribosomal protein L29 [K02904]
rpmD (M9H61_00875): (GenBank) 50S ribosomal protein L30 [K02907]
rpmE (M9H61_20230): (GenBank) 50S ribosomal protein L31 [K02909]
rpmF (M9H61_02790): (GenBank) 50S ribosomal protein L32 [K02911]
rpmG (M9H61_03255): (GenBank) 50S ribosomal protein L33 [K02913]
rpmH (M9H61_09910): (GenBank) 50S ribosomal protein L34 [K02914]
rpmI (M9H61_15210): (GenBank) 50S ribosomal protein L35 [K02916]
ykgO (M9H61_02905): (GenBank) type [K02919]
